A KEGG organism pathway
Organism: Alterisphingorhabdus coralli (Prokaryotes > Bacteria > Alphaproteobacteria > Alterisphingorhabdus)
The steps and any description are KEGG's general ones. This genome's genes are matched to them by orthology.
Only part of this genome's gene assignments is listed here.

Genes:
- ligA (RB602_07215): DNA ligase (NAD+) [K01972; EC 6.5.1.2]
- dnaE (RB602_08785): DNA polymerase III subunit alpha [K02337; EC 2.7.7.7]
- dnaN (RB602_11105): DNA polymerase III subunit beta [K02338; EC 2.7.7.7]
- RB602_14680: DNA polymerase III subunit delta [K02340; EC 2.7.7.7]
- RB602_14035: exonuclease domain-containing protein [K02342; EC 2.7.7.7]
- mutS (RB602_02795): DNA mismatch repair protein MutS [K03555]
- mutL (RB602_06795): DNA mismatch repair protein MutL [K03572]
- xseA (RB602_03235): exodeoxyribonuclease VII large subunit [K03601; EC 3.1.11.6]
- recJ (RB602_11955): single-stranded-DNA-specific exonuclease [K07462; EC 3.1.-.-]

This pathway is Mismatch repair - Alterisphingorhabdus coralli.
KEGG pathway acoa03430
Class: Genetic Information Processing > Replication and repair

DNA mismatch repair (MMR) is a highly conserved biological pathway that plays a key role in maintaining genomic stability. MMR corrects DNA mismatches generated during DNA replication, thereby preventing mutations from becoming permanent in dividing cells. MMR also suppresses homologous recombination and was recently shown to play a role in DNA damage signaling. Defects in MMR are associated with genome-wide instability, predisposition to certain types of cancer including HNPCC, resistance to certain chemotherapeutic agents, and abnormalities in meiosis and sterility in mammalian systems. The Escherichia coli MMR pathway has been extensively studied and is well characterized. In E. coli, the mismatch-activated MutS-MutL-ATP complex licenses MutH to incise the nearest unmethylated GATC sequence. UvrD and an exonuclease generate a gap. This gap is filled by pol III and DNA ligase. The GATC sites are then methylated by Dam. Several human MMR proteins have been identified based on their homology to E. coli MMR proteins. These include human homologs of MutS and MutL. Although E. coli MutS and MutL proteins are homodimers, human MutS and MutL homologs are heterodimers. The role of hemimethylated dGATC sites as a signal for strand discrimination is not conserved from E. coli to human. Human MMR is presumed to be nick-directed in vivo, and is thought to discriminate daughter and template strands using a strand-specific nick.
